# Nitrogen metabolism - Colias croceus (clouded yellow)
KEGG pathway ccrc00910
Organism: Colias croceus (clouded yellow) (Eukaryotes > Animals > Insects > Lepidoptera)
The steps and any description are KEGG's general ones. This genome's genes are matched to them by orthology.
Class: Metabolism > Energy metabolism

The biological process of the nitrogen cycle is a complex interplay among different microorganisms catalyzing different reactions, where nitrogen is found in various oxidation states ranging from +5 in nitrate to -3 in ammonia. The core nitrogen cycle involves four reduction pathways and two oxidation pathways. Nitrogen fixation is the process of reducing atmospheric molecular nitrogen to ammonia, a biologically useful reduced form incorporated into amino acids and other vital compounds. The ability of fixing atmospheric nitrogen by the nitrogenase enzyme complex is present in restricted prokaryotes (diazotrophs). The other reduction pathways are assimilatory nitrate reduction and dissimilatory nitrate reduction both for conversion to ammonia, and denitrification. Denitrification is a respiration in which nitrate or nitrite is reduced as a terminal electron acceptor under low oxygen or anoxic conditions, producing gaseous nitrogen compounds (N2, NO and N2O) to the atmosphere. The two oxidation pathways are nitrification and anaerobic ammonium oxidation (anammox). Nitrification is the oxidation of ammonia (NH3) with oxygen into nitrite followed by the oxidation of nitrite into nitrate. The first step is performed by ammonia-oxidizing microorganisms (e.g., Nitrosomonas and Nitrosococcus) and the second step by nitrite-oxidizing microorganisms (e.g., Nitrobacter). Anammox is a biochemical process of oxidizing ammonium (NH4+) into dinitrogen gas (N2) using nitrite as an electron acceptor. It occurs in the anammoxosome, a membrane bound compartment inside the cytoplasm, of anammox bacteria (e.g., Planctomycetes).

Reactions
  Ammonia => L-Glutamine. ATP + L-Glutamate + Ammonia <=> ADP + Orthophosphate + L-Glutamine (R00253, EC 6.3.1.2). Catalysed by glutamine synthetase: 123691405, 123691406, 123692852, 123705001, 123705597.
  L-Glutamate <=> Ammonia. L-Glutamate + NAD+ + H2O <=> 2-Oxoglutarate + Ammonia + NADH + H+ (R00243, EC 1.4.1.3). Catalysed by glutamate dehydrogenase (NAD(P)+): 123694895, Gdh (123694964).
  L-Glutamate <=> Ammonia. L-Glutamate + NADP+ + H2O <=> 2-Oxoglutarate + Ammonia + NADPH + H+ (R00248, EC 1.4.1.3). Catalysed by glutamate dehydrogenase (NAD(P)+): 123694895, Gdh.
  L-Glutamine => L-Glutamate. 2 L-Glutamate + NAD+ <=> L-Glutamine + 2-Oxoglutarate + NADH + H+ (R00093, EC 1.4.1.14). Catalysed by glutamate synthase (NADH): Gogat (123692791).
  CO2 => HCO3-. HCO3- + H+ <=> CO2 + H2O (R10092, EC 4.2.1.1). Catalysed by carbonic anhydrase: 123693162, 123693233, CAH9 (123693279), CAH1 (123693460); carbonic anhydrase: CAHbeta (123701903).
